Galactose metabolism - Billgrantia sulfidoxydans
KEGG pathway hsx00052
Organism: Billgrantia sulfidoxydans (Prokaryotes > Bacteria > other Gammaproteobacteria > Billgrantia)
The steps and any description are KEGG's general ones. This genome's genes are matched to them by orthology.
Class: Metabolism > Carbohydrate metabolism

Galactonate degradation, De Ley-Doudoroff pathway, galactonate => glycerate-3P (module M00552, complete in this genome)
(1) D-Galactonate => 2-Dehydro-3-deoxy-D-galactonate. D-Galactonate <=> 2-Dehydro-3-deoxy-D-galactonate + H2O (R03033, EC 4.2.1.6). Catalysed by galactonate dehydratase: dgoD (HNO51_15565).
(2) 2-Dehydro-3-deoxy-D-galactonate => 2-Dehydro-3-deoxy-6-phospho-D-galactonate. ATP + 2-Dehydro-3-deoxy-D-galactonate <=> ADP + 2-Dehydro-3-deoxy-6-phospho-D-galactonate (R03387, EC 2.7.1.58). Catalysed by 2-dehydro-3-deoxygalactonokinase: HNO51_15560.
(3) 2-Dehydro-3-deoxy-6-phospho-D-galactonate => D-Glyceraldehyde 3-phosphate. 2-Dehydro-3-deoxy-6-phospho-D-galactonate <=> Pyruvate + D-Glyceraldehyde 3-phosphate (R01064, EC 4.1.2.21). Catalysed by 2-dehydro-3-deoxyphosphogalactonate aldolase: HNO51_15555.
(4) D-Glyceraldehyde 3-phosphate => 3-Phospho-D-glyceroyl phosphate. D-Glyceraldehyde 3-phosphate + Orthophosphate + NAD+ <=> 3-Phospho-D-glyceroyl phosphate + NADH + H+ (R01061, EC 1.2.1.12). Catalysed by glyceraldehyde 3-phosphate dehydrogenase (phosphorylating): HNO51_12785, gap (HNO51_19870).
(5) 3-Phospho-D-glyceroyl phosphate => 3-Phospho-D-glycerate. ATP + 3-Phospho-D-glycerate <=> ADP + 3-Phospho-D-glyceroyl phosphate (R01512, EC 2.7.2.3). Catalysed by phosphoglycerate kinase: HNO51_01845.

Further reactions
  D-Galactose <=> alpha-D-Galactose (R10619, EC 5.1.3.3). Catalysed by aldose 1-epimerase: HNO51_05785, HNO51_05865.
  Galactitol => D-Tagatose. Galactitol + NAD+ <=> D-Tagatose + NADH + H+ (R02928, EC 1.1.1.16). Catalysed by galactitol 2-dehydrogenase / sorbitol dehydrogenase: HNO51_06360.
  D-Tagatose 6-phosphate <=> D-Tagatose 1,6-bisphosphate. D-Tagatose 6-phosphate + ATP <=> D-Tagatose 1,6-bisphosphate + ADP (R03236, EC 2.7.1.11). Catalysed by ATP-dependent phosphofructokinase / diphosphate-dependent phosphofructokinase: HNO51_12940.
  D-Galactose => D-Galactono-1,4-lactone. D-Galactose + NAD+ <=> D-Galactono-1,4-lactone + NADH + H+ (R01094, EC 1.1.1.48). Catalysed by D-galactose 1-dehydrogenase: HNO51_05775.
  D-Galactose => D-Galactono-1,4-lactone. D-Galactose + NADP+ <=> D-Galactono-1,4-lactone + NADPH + H+ (R01097, EC 1.1.1.48). Catalysed by D-galactose 1-dehydrogenase: HNO51_05775.
  alpha-D-Glucose <=> alpha-D-Glucose 6-phosphate. ATP + alpha-D-Glucose <=> ADP + alpha-D-Glucose 6-phosphate (R01786, EC 2.7.1.2). Catalysed by glucokinase: glk (HNO51_15495).
  Sucrose => D-Glucose + D-Fructose. Sucrose + H2O <=> D-Fructose + D-Glucose (R00801, EC 3.2.1.20). Catalysed by alpha-glucosidase: HNO51_15830, HNO51_17340.
  D-Glucose 1-phosphate <=> UDP-glucose. UTP + D-Glucose 1-phosphate <=> Diphosphate + UDP-glucose (R00289, EC 2.7.7.9). Catalysed by UTP--glucose-1-phosphate uridylyltransferase: galU (HNO51_10725).
  D-Glucose 1-phosphate <=> alpha-D-Glucose 6-phosphate (R00959, EC 5.4.2.2). Catalysed by phosphomannomutase / phosphoglucomutase: HNO51_02370, HNO51_11505.

Modules complete in this genome
  Galactonate degradation, De Ley-Doudoroff pathway, galactonate => glycerate-3P (M00552)
